Pathway: Glycerolipid metabolism - Paraconexibacter sp. AEG42_29
KEGG pathway parq00561
Organism: Paraconexibacter sp. AEG42_29 (Prokaryotes > Bacteria > Actinomycetota > Paraconexibacter)
The steps and any description are KEGG's general ones. This genome's genes are matched to them by orthology.
Only part of this genome's gene assignments is listed here.
Class: Metabolism > Lipid metabolism

Reactions:
sn-Glycerol 3-phosphate => 1-Acyl-sn-glycerol 3-phosphate. sn-Glycerol 3-phosphate + Acyl-CoA <=> 1-Acyl-sn-glycerol 3-phosphate + CoA (R00851, EC 2.3.1.15). Catalysed by glycerol-3-phosphate O-acyltransferase: plsB1 (DSM112329_00909), plsB_1 (DSM112329_04518), plsB_2 (DSM112329_05102).
Glycerol => sn-Glycerol 3-phosphate. ATP + Glycerol <=> ADP + sn-Glycerol 3-phosphate (R00847, EC 2.7.1.30). Catalysed by glycerol kinase: glpK (DSM112329_01416).
D-Glyceraldehyde <=> D-Glycerate. D-Glyceraldehyde + NAD+ + H2O <=> D-Glycerate + NADH + H+ (R01752, EC 1.2.1.3). Catalysed by aldehyde dehydrogenase (NAD+): ald_2 (DSM112329_00932).
D-Glycerate => 2-Phospho-D-glycerate. D-Glycerate + ATP <=> 2-Phospho-D-glycerate + ADP (R08572, EC 2.7.1.165). Catalysed by glycerate 2-kinase: garK (DSM112329_05113).
Glycerol <=> D-Glyceraldehyde. Glycerol + NADP+ <=> D-Glyceraldehyde + NADPH + H+ (R01041, EC 1.1.1.2). Catalysed by alcohol dehydrogenase (NADP+): adhC2 (DSM112329_05377).
3-Hydroxypropanal => Propane-1,3-diol. Propane-1,3-diol + NAD+ <=> 3-Hydroxypropanal + NADH + H+ (R03119, EC 1.1.1.202). Catalysed by 1,3-propanediol dehydrogenase: dhaT (DSM112329_03618).
Acyl-[acyl-carrier protein] => Acyl phosphate. Acyl-[acyl-carrier protein] + Orthophosphate <=> Acyl phosphate + Acyl-carrier protein (R12240, EC 2.3.1.274). Catalysed by phosphate acyltransferase: plsX (DSM112329_02243).
